Organism: Mus musculus (translated from human by orthology)

Regulation collected from pathway and interaction resources:
Binding partners, no direction known: B9d1 [HINT, IntAct; PMID 32726168, 33961781]; Mks1 [HINT, IntAct; PMID 32726168, 33961781]

Target: B9d2
Identifier: Q3UK10
Protein name: B9 domain-containing protein 2